# O-Antigen repeat unit biosynthesis - Chamaesiphon minutus
KEGG pathway cmp00542
Organism: Chamaesiphon minutus (Prokaryotes > Bacteria > Cyanobacteriota > Chamaesiphon)
Genes are placed on KEGG's reference pathway by orthology. The organism may not use every step.
Class: Metabolism > Glycan biosynthesis and metabolism

O-antigen is a repetitive glycan polymer synthesized as the most variable part in the lipopolysaccharide (LPS) biosynthesis (map00541). Structural diversity of O-antigen repeat units results from genetic diversity as summarized here for completely sequenced Escherichia coli genomes, many of which are for pathogenic strains.

Genes
* Cha6605_4638: UDP-N-acetylmuramyl pentapeptide phosphotransferase/UDP-N-acetylglucosamine-1-phosphate transferase [K02851; EC 2.7.8.33, 2.7.8.35]
